Amino acid metabolism > aspartate group amino acid biosynthesis > aspartate-derived amino acids > threonine > threonine synthase
Glycine max, MapMan bin assignment (MapMan store resource 533)

Identifier: 4.2.2.7.1
Parent bin: Amino acid metabolism > aspartate group amino acid biosynthesis > aspartate-derived amino acids > threonine

Genes assigned to this bin (3):
- LOC100788585 (threonine synthase 1, chloroplastic)
- LOC100805303 (threonine synthase, chloroplastic)
- LOC100813292 (threonine synthase, chloroplastic)
